Organism: Populus trichocarpa
Source: MapMan bin assignment (PLAZA 5.0)

Genes assigned to this bin (2):
- LOC7480889 (pre-mRNA-processing factor 19 homolog 2)
- LOC7459990 (pre-mRNA-processing factor 19 homolog 2)

MapMan bin: RNA processing > pre-mRNA splicing > spliceosome-associated non-snRNP MOS4-associated complex (MAC) > core components > component MAC3
Identifier: 16.2.5.1.4
Parent bin: RNA processing > pre-mRNA splicing > spliceosome-associated non-snRNP MOS4-associated complex (MAC) > core components
